Pathway: Mycolic acid biosynthesis - Streptomyces lividans
KEGG pathway slv00074
Organism: Streptomyces lividans (Prokaryotes > Bacteria > Actinomycetota > Streptomyces)
Derived from the reference map by orthology, which does not show that the pathway is active here.
Class: Metabolism > Lipid metabolism

Mycolic acids are alpha-alkyl, beta-hydroxy long-chain fatty acids, which are essential components of the cell walls of mycobacteria and related bacteria such as Nocardia and Rhodococcus. The structures of mycolic acids are composed of a meromycolic chain and an alpha-branch. Functional groups and carbon chain lengths vary depending on the genus, species and strain levels of bacteria. Corynebacteria also synthesize mycolic acids, called corynomycolic acids, which are shorter and less modified than mycobacterial mycolic acids. In mycobacteria, the biosynthetic pathway starts with de novo synthesis and elongation of fatty acids by FAS I and FAS II, respectively. FAS II products undergo further elongation, desaturation and modification to produce meromycolic acids, while carboxylation of very-long-chain acyl-CoA further elongated by FAS I yields carboxyacyl-CoA (alpha-branch). Mycolic beta-ketoester formed by condensation of the activated meromycolic chain and the carboxylated acyl chain, upon reduction, leads to the mature mycolate, TMM (trehalose monomycolate). Mycolyltransferase (Ag85) then catalyzes the transfer of a mycolate from TMM to the cell wall arabinogalactan and to other TMMs to form mAGP and TDM (trehalose dimycolate), respectively.

## Reactions
- Acetyl-CoA => Malonyl-CoA. ATP + Acetyl-CoA + HCO3- <=> ADP + Orthophosphate + Malonyl-CoA (R00742, EC 6.4.1.2). Catalysed by acetyl-CoA/propionyl-CoA/long-chain acyl-CoA carboxylase, biotin carboxylase, biotin carboxyl carrier protein: bccA1 (SLIV_06790), bccA2 (SLIV_13770).
- Malonyl-CoA + Acyl-carrier protein => Malonyl-[acyl-carrier protein]. Malonyl-CoA + Acyl-carrier protein <=> CoA + Malonyl-[acyl-carrier protein] (R01626, EC 2.3.1.39). Catalysed by [acyl-carrier-protein] S-malonyltransferase: fabD (SLIV_25765).
- Long-chain trans-2-enoyl-[acyl-carrier protein] => Long-chain acyl-[acyl-carrier protein]. Long-chain acyl-[acyl-carrier protein] + NAD+ <=> Long-chain trans-2-enoyl-[acyl-carrier protein] + NADH + H+ (R13261, EC 1.3.1.118). Catalysed by meromycolic acid enoyl-[acyl-carrier protein] reductase: SLIV_28650.
- Very-long-chain trans-2-enoyl-[acyl-carrier protein] => Very-long-chain acyl-[acyl-carrier protein]. Very-long-chain acyl-[acyl-carrier protein] + NAD+ <=> Very-long-chain trans-2-enoyl-[acyl-carrier protein] + NADH + H+ (R13265, EC 1.3.1.118). Catalysed by meromycolic acid enoyl-[acyl-carrier protein] reductase: SLIV_28650.
- Ultra-long-chain mono-unsaturated trans-2-enoyl-[acyl-carrier protein] => Ultra-long-chain mono-unsaturated acyl-[acyl-carrier protein]. Ultra-long-chain mono-unsaturated acyl-[acyl-carrier protein] + NAD+ <=> Ultra-long-chain mono-unsaturated trans-2-enoyl-[acyl-carrier protein] + NADH + H+ (R13269, EC 1.3.1.118). Catalysed by meromycolic acid enoyl-[acyl-carrier protein] reductase: SLIV_28650.
- Ultra-long-chain di-unsaturated trans-2-enoyl-[acyl-carrier protein] => Ultra-long-chain di-unsaturated acyl-[acyl-carrier protein]. Ultra-long-chain di-unsaturated acyl-[acyl-carrier protein] + NAD+ <=> Ultra-long-chain di-unsaturated trans-2-enoyl-[acyl-carrier protein] + NADH + H+ (R13273, EC 1.3.1.118). Catalysed by meromycolic acid enoyl-[acyl-carrier protein] reductase: SLIV_28650.
- Very-long-chain acyl-CoA => Very-long-chain alpha-carboxyacyl-CoA. ATP + Very-long-chain acyl-CoA + HCO3- <=> ADP + Orthophosphate + Very-long-chain alpha-carboxyacyl-CoA (R13256, EC 6.4.1.-). Catalysed by acetyl-CoA/propionyl-CoA/long-chain acyl-CoA carboxylase, biotin carboxylase, biotin carboxyl carrier protein: bccA1, bccA2; propionyl-CoA/long-chain acyl-CoA carboxylase carboxyl transferase subunit: pccB2 (SLIV_13745).
- Trehalose monomycolate => Trehalose dimycolate. 2 Trehalose monomycolate <=> alpha,alpha-Trehalose + Trehalose dimycolate (R13277, EC 2.3.1.122). Catalysed by diacylglycerol O-acyltransferase / trehalose O-mycolyltransferase / mycolyltransferase Ag85: SLIV_05380.
- Trehalose monomycolate => mAGP. Trehalose monomycolate + AGP <=> alpha,alpha-Trehalose + mAGP (R13278, EC 2.3.1.-). Catalysed by diacylglycerol O-acyltransferase / trehalose O-mycolyltransferase / mycolyltransferase Ag85: SLIV_05380.
- Trehalose monomycolate + D-Glucose => Glucose monomycolate. Trehalose monomycolate + D-Glucose <=> alpha,alpha-Trehalose + Glucose monomycolate (R13280, EC 2.3.1.-). Catalysed by diacylglycerol O-acyltransferase / trehalose O-mycolyltransferase / mycolyltransferase Ag85: SLIV_05380.
- Apo-[acyl-carrier protein] => Acyl-carrier protein. CoA + Apo-[acyl-carrier protein] <=> Adenosine 3',5'-bisphosphate + Acyl-carrier protein (R01625, EC 2.7.8.7). Catalysed by holo-[acyl-carrier protein] synthase: acpS (SLIV_14640); enterobactin synthetase component D / holo-[acyl-carrier protein] synthase: SLIV_05145.

## Other genes on the map
- desA1 (SLIV_04925): Putative acyl-[acyl-carrier-protein] desaturase desA1 [K03921; EC 1.14.19.2, 1.14.19.11, 1.14.19.26]

## Compounds on the reference map, across all species
Acetyl-CoA; D-Glucose; Malonyl-CoA; Acyl-carrier protein; alpha,alpha-Trehalose; Malonyl-[acyl-carrier protein]; Long-chain acyl-CoA; Apo-[acyl-carrier protein]; Long-chain acyl-[acyl-carrier protein]; Very-long-chain acyl-CoA; Glucose monomycolate; Very-long-chain alpha-carboxyacyl-CoA; Long-chain 3-oxoacyl-[acyl-carrier protein]; Long-chain (3R)-3-hydroxyacyl-[acyl-carrier protein]; Long-chain trans-2-enoyl-[acyl-carrier protein]; Very-long-chain acyl-[acyl-carrier protein]; Very-long-chain 3-oxoacyl-[acyl-carrier protein]; Very-long-chain (3R)-3-hydroxyacyl-[acyl-carrier protein]; Very-long-chain trans-2-enoyl-[acyl-carrier protein]; Ultra-long-chain mono-unsaturated acyl-[acyl-carrier protein]; Ultra-long-chain mono-unsaturated 3-oxo-fatty acyl-[acyl-carrier protein]; Ultra-long-chain mono-unsaturated (3R)-3-hydroxyacyl-[acyl-carrier protein]; Ultra-long-chain mono-unsaturated trans-2-enoyl-[acyl-carrier protein]; Ultra-long-chain di-unsaturated acyl-[acyl-carrier protein]; Ultra-long-chain di-unsaturated 3-oxo-fatty acyl-[acyl-carrier protein]; Ultra-long-chain di-unsaturated (3R)-3-hydroxyacyl-[acyl-carrier protein]; Ultra-long-chain di-unsaturated trans-2-enoyl-[acyl-carrier protein]; Meromycolic acid; Meromycoloyl-[acp Pks13]; Trehalose mycolic-beta-ketoester; Trehalose monomycolate; Trehalose dimycolate; Mycolic acid; mAGP

## Related pathways
- Fatty acid biosynthesis; Starch and sucrose metabolism; Arabinogalactan biosynthesis - Mycobacterium
